A KEGG organism pathway
Organism: Serratia entomophila (Prokaryotes > Bacteria > Enterobacteria > Serratia)
Derived from the reference map by orthology, which does not show that the pathway is active here.
Only part of this genome's gene assignments is listed here.

## Reactions
  3-Dehydrosphinganine => Oxidized ceramide. 3-Dehydrosphinganine + Acyl-CoA <=> Oxidized ceramide + CoA (R13552, EC 2.3.1.-). Catalysed by bacterial ceramide synthase: KHA73_15915.
  Lactosylceramide => Glucosylceramide. Lactosylceramide + H2O <=> Glucosylceramide + D-Galactose (R03355, EC 3.2.1.23). Catalysed by beta-galactosidase: KHA73_15755.
  Gangliotriaosylceramide-II3 sulfate => Lactosylceramide sulfate. Gangliotriaosylceramide-II3 sulfate + H2O <=> Lactosylceramide sulfate + N-Acetyl-D-galactosamine (R12963, EC 3.2.1.52). Catalysed by hexosaminidase: KHA73_02115, KHA73_06375.
  Globoside => alpha-D-Galactosyl-(1->4)-beta-D-galactosyl-(1->4)-beta-D-glucosyl-(1<->1)-ceramide. alpha-D-Galactosyl-(1->4)-beta-D-galactosyl-(1->4)-beta-D-glucosyl-(1<->1)-ceramide + N-Acetyl-D-galactosamine <=> Globoside + H2O (R04184, EC 3.2.1.52). Catalysed by hexosaminidase: KHA73_02115, KHA73_06375.
  N-Acetyl-D-galactosaminyl-(N-acetylneuraminyl)-D-galactosyl-D-glucosylceramide => GM3. N-Acetyl-D-galactosaminyl-(N-acetylneuraminyl)-D-galactosyl-D-glucosylceramide + H2O <=> GM3 + N-Acetyl-D-galactosamine (R04586, EC 3.2.1.52). Catalysed by hexosaminidase: KHA73_02115, KHA73_06375.
  GA2 => Lactosylceramide. GA2 + H2O <=> Lactosylceramide + N-Acetyl-D-galactosamine (R03492, EC 3.2.1.52). Catalysed by hexosaminidase: KHA73_02115, KHA73_06375.

This pathway is Sphingolipid metabolism - Serratia entomophila.
KEGG pathway senp00600
Class: Metabolism > Lipid metabolism
